GDP-L-fucose biosynthesis via de novo pathway in Candidatus Pelagibacter ubique HTCC1062

Class: Nucleotide-sugar biosynthesis. Proteins placed by automatic annotation (unreviewed entries).

Sub-pathway: GDP-L-fucose from GDP-alpha-D-mannose
Step 2 of 2: GDP-L-fucose synthase (EC 1.1.1.271). Genes: wcaG (SAR11_0571, Q4FN47)
  GDP-beta-L-fucose + NADP(+) = GDP-4-dehydro-alpha-D-rhamnose + NADPH + H(+) [RHEA:18885]
